# Protein homeostasis > ubiquitin-proteasome system > ubiquitin-fold protein deconjugation > ubiquitin deconjugation > UBP deubiquitinase activities > deubiquitinase (UBP15-21)

Organism: Hordeum vulgare
Source: MapMan bin assignment (PLAZA 5.0)

Genes assigned to this bin (4):
- Horvu_MOREX_5H01G404100
- Horvu_MOREX_6H01G277500
- Horvu_MOREX_7H01G377400
- Horvu_MOREX_7H01G668100

Identifier: 19.2.3.1.1.6
Parent bin: Protein homeostasis > ubiquitin-proteasome system > ubiquitin-fold protein deconjugation > ubiquitin deconjugation > UBP deubiquitinase activities
